A KEGG organism pathway
Organism: Planktomarina temperata (Prokaryotes > Bacteria > Alphaproteobacteria > Planktomarina)
Genes are placed on KEGG's reference pathway by orthology. The organism may not use every step.

Reactions
* Daidzin => Daidzein. Daidzin + H2O <=> Daidzein + beta-D-Glucose (R13051, EC 3.2.1.21). Catalysed by beta-glucosidase: bglA (RCA23_c16410).
* Genistin => Genistein. Genistin + H2O <=> Genistein + beta-D-Glucose (R13052, EC 3.2.1.21). Catalysed by beta-glucosidase: bglA.
* Isoquercitrin => Quercetin. Isoquercitrin + H2O <=> Quercetin + beta-D-Glucose (R13065, EC 3.2.1.21). Catalysed by beta-glucosidase: bglA.
* Naringenin 7-O-beta-D-glucoside => Naringenin. Naringenin 7-O-beta-D-glucoside + H2O <=> Naringenin + beta-D-Glucose (R13081, EC 3.2.1.21). Catalysed by beta-glucosidase: bglA.

This pathway is Degradation of flavonoids - Planktomarina temperata.
KEGG pathway ptp00946
Class: Metabolism > Biosynthesis of other secondary metabolites

Flavonoids are polyphenolic compounds with the C6-C3-C6 skeleton structure. Natural flavonoids, including their O-glycoside and C-glycoside forms, are synthesized as plant secondary metabolites and thus ubiquitously found in foods of plant origin. Because of the potential health benefits of dietary flavonoids, there has been much interest in characterizing the involvement of gut microbiome and identifying key metabolites and their interactions. For example, equol metabolized from soy products is known to have estrogenic activity.
